Pathway: Arginine and proline metabolism - Arenibacter algicola
KEGG pathway aalg00330
Organism: Arenibacter algicola (Prokaryotes > Bacteria > Bacteroidota > Arenibacter)
Genes are placed on KEGG's reference pathway by orthology. The organism may not use every step.
Class: Metabolism > Amino acid metabolism

[Proline metabolism (module M00972, complete in this genome)]
1) L-Ornithine <=> L-Glutamate 5-semialdehyde. L-Ornithine + 2-Oxoglutarate <=> L-Glutamate 5-semialdehyde + L-Glutamate (R00667, EC 2.6.1.13). Catalysed by ornithine--oxo-acid transaminase: rocD2 (AREALGSMS7_04882).
2) L-Glutamate 5-semialdehyde <=> (S)-1-Pyrroline-5-carboxylate. L-Glutamate 5-semialdehyde <=> (S)-1-Pyrroline-5-carboxylate + H2O (R03314). Non-enzymatic.
3) (S)-1-Pyrroline-5-carboxylate <=> L-Proline. L-Proline + NAD+ <=> (S)-1-Pyrroline-5-carboxylate + NADH + H+ (R01248, EC 1.5.1.2). Catalysed by pyrroline-5-carboxylate reductase: AREALGSMS7_00807, AREALGSMS7_02105. Alternatively: L-Proline + NADP+ <=> (S)-1-Pyrroline-5-carboxylate + NADPH + H+ (R01251, EC 1.5.1.2). Catalysed by pyrroline-5-carboxylate reductase: AREALGSMS7_00807, AREALGSMS7_02105.
4) L-Proline => (S)-1-Pyrroline-5-carboxylate. L-Proline + Quinone <=> (S)-1-Pyrroline-5-carboxylate + Hydroquinone (R01253, EC 1.5.5.2). Catalysed by proline dehydrogenase: AREALGSMS7_04260.

[Proline biosynthesis, glutamate => proline (module M00015, complete in this genome)]
1) L-Glutamate => L-Glutamyl 5-phosphate. ATP + L-Glutamate <=> ADP + L-Glutamyl 5-phosphate (R00239, EC 2.7.2.11). Catalysed by glutamate 5-kinase: AREALGSMS7_00804, AREALGSMS7_02106.
2) L-Glutamyl 5-phosphate => L-Glutamate 5-semialdehyde. L-Glutamate 5-semialdehyde + Orthophosphate + NADP+ <=> L-Glutamyl 5-phosphate + NADPH + H+ (R03313, EC 1.2.1.41). Catalysed by glutamate-5-semialdehyde dehydrogenase: AREALGSMS7_00805, AREALGSMS7_02107.
3) L-Glutamate 5-semialdehyde <=> (S)-1-Pyrroline-5-carboxylate. L-Glutamate 5-semialdehyde <=> (S)-1-Pyrroline-5-carboxylate + H2O (R03314). Non-enzymatic.
4) (S)-1-Pyrroline-5-carboxylate <=> L-Proline. Reaction R01251 (AREALGSMS7_00807, AREALGSMS7_02105), as in step 3 of module M00972.

[GABA biosynthesis, eukaryotes, putrescine => GABA (module M00135, complete in this genome)]
1) Putrescine => N-Acetylputrescine. Reaction R01156. No gene is listed for this step.
2) N-Acetylputrescine => N4-Acetylaminobutanal. N-Acetylputrescine + H2O + Oxygen <=> N4-Acetylaminobutanal + Ammonia + Hydrogen peroxide (R04025, EC 1.4.3.4). Catalysed by monoamine oxidase: rebO (AREALGSMS7_04354).
3) N4-Acetylaminobutanal => 4-Acetamidobutanoate. N4-Acetylaminobutanal + NAD+ + H2O <=> 4-Acetamidobutanoate + NADH + H+ (R05050, EC 1.2.1.3). Catalysed by aldehyde dehydrogenase (NAD+): AREALGSMS7_00572, AREALGSMS7_03205.
4) 4-Acetamidobutanoate => 4-Aminobutanoate. Reaction R01987. No gene is listed for this step.

[Further reactions]
  L-Arginine => Agmatine. L-Arginine <=> Agmatine + CO2 (R00566, EC 4.1.1.19). Catalysed by arginine decarboxylase: speA (AREALGSMS7_01796).
  L-Glutamate 5-semialdehyde => L-Glutamate. L-Glutamate 5-semialdehyde + NADP+ + H2O <=> L-Glutamate + NADPH + H+ (R13148, EC 1.2.1.88). Catalysed by 1-pyrroline-5-carboxylate dehydrogenase: rocA (AREALGSMS7_02545).
  4-Guanidinobutanamide => 4-Guanidinobutanoate. 4-Guanidinobutanamide + H2O <=> 4-Guanidinobutanoate + Ammonia (R03180, EC 3.5.1.4). Catalysed by amidase: gatA (AREALGSMS7_03972).
  Agmatine => N-Carbamoylputrescine. Agmatine + H2O <=> N-Carbamoylputrescine + Ammonia (R01416, EC 3.5.3.12). Catalysed by agmatine deiminase: AREALGSMS7_04382.
  N-Carbamoylputrescine => Putrescine. N-Carbamoylputrescine + H2O <=> Putrescine + CO2 + Ammonia (R01152, EC 3.5.1.53). Catalysed by N-carbamoylputrescine amidase: amiF (AREALGSMS7_04383).
  4-Aminobutyraldehyde => 4-Aminobutanoate. 4-Aminobutyraldehyde + NADP+ + H2O <=> 4-Aminobutanoate + NADPH + H+ (R01986, EC 1.2.1.3). Catalysed by aldehyde dehydrogenase (NAD+): AREALGSMS7_00572, AREALGSMS7_03205.
  4-Aminobutyraldehyde => 4-Aminobutanoate. 4-Aminobutyraldehyde + NAD+ + H2O <=> 4-Aminobutanoate + NADH + H+ (R02549, EC 1.2.1.3). Catalysed by aldehyde dehydrogenase (NAD+): AREALGSMS7_00572, AREALGSMS7_03205.
  Putrescine => N-Acetylputrescine. Acetyl-CoA + Putrescine <=> CoA + N-Acetylputrescine (R01154, EC 2.3.1.57). Catalysed by diamine N-acetyltransferase: AREALGSMS7_04679.
  N1-(3-Aminopropyl)agmatine => Urea + Spermidine. N1-(3-Aminopropyl)agmatine + H2O <=> Spermidine + Urea (R10347, EC 3.5.3.24). Catalysed by N1-aminopropylagmatine ureohydrolase: AREALGSMS7_01797.
  Creatinine <=> Creatine. Creatinine + H2O <=> Creatine (R01884, EC 3.5.2.10). Catalysed by creatinine amidohydrolase: crnA (AREALGSMS7_02030).
  L-Glutamate 5-semialdehyde => L-Glutamate. L-Glutamate 5-semialdehyde + NAD+ + H2O <=> L-Glutamate + NADH + H+ (R00245, EC 1.2.1.88). Catalysed by 1-pyrroline-5-carboxylate dehydrogenase: rocA.
  (S)-1-Pyrroline-5-carboxylate => L-Glutamate. (S)-1-Pyrroline-5-carboxylate + NAD+ + 2 H2O <=> L-Glutamate + NADH + H+ (R00707, EC 1.2.1.88). Catalysed by 1-pyrroline-5-carboxylate dehydrogenase: rocA.
  L-1-Pyrroline-3-hydroxy-5-carboxylate => Hydroxyproline. Hydroxyproline + NAD+ <=> L-1-Pyrroline-3-hydroxy-5-carboxylate + NADH + H+ (R03291, EC 1.5.1.2). Catalysed by pyrroline-5-carboxylate reductase: AREALGSMS7_00807, AREALGSMS7_02105.
  L-1-Pyrroline-3-hydroxy-5-carboxylate => Hydroxyproline. Hydroxyproline + NADP+ <=> L-1-Pyrroline-3-hydroxy-5-carboxylate + NADPH + H+ (R03293, EC 1.5.1.2). Catalysed by pyrroline-5-carboxylate reductase: AREALGSMS7_00807, AREALGSMS7_02105.
  L-4-Hydroxyglutamate semialdehyde => L-erythro-4-Hydroxyglutamate. L-erythro-4-Hydroxyglutamate + NADH + H+ <=> L-4-Hydroxyglutamate semialdehyde + NAD+ + H2O (R05051, EC 1.2.1.88). Catalysed by 1-pyrroline-5-carboxylate dehydrogenase: rocA.
  L-erythro-4-Hydroxyglutamate => (4R)-4-Hydroxy-2-oxoglutarate. L-erythro-4-Hydroxyglutamate + 2-Oxoglutarate <=> (4R)-4-Hydroxy-2-oxoglutarate + L-Glutamate (R05052, EC 2.6.1.1). Catalysed by aspartate aminotransferase: AREALGSMS7_00088, AREALGSMS7_02542.
  L-1-Pyrroline-3-hydroxy-5-carboxylate => L-erythro-4-Hydroxyglutamate. L-1-Pyrroline-3-hydroxy-5-carboxylate + NAD+ + 2 H2O <=> L-erythro-4-Hydroxyglutamate + NADH + H+ (R04444, EC 1.2.1.88). Catalysed by 1-pyrroline-5-carboxylate dehydrogenase: rocA.
  L-1-Pyrroline-3-hydroxy-5-carboxylate => L-erythro-4-Hydroxyglutamate. L-1-Pyrroline-3-hydroxy-5-carboxylate + NADP+ + 2 H2O <=> L-erythro-4-Hydroxyglutamate + NADPH + H+ (R04445, EC 1.2.1.88). Catalysed by 1-pyrroline-5-carboxylate dehydrogenase: rocA.

[Modules complete in this genome]
  GABA biosynthesis, eukaryotes, putrescine => GABA (M00135)
  Proline biosynthesis, glutamate => proline (M00015)
  Proline degradation, proline => glutamate (M00970)
  Proline metabolism (M00972)
